XMP biosynthesis via de novo pathway in Marinobacter daqiaonensis

Class: Purine metabolism. Proteins placed by automatic annotation (unreviewed entries).

Sub-pathway: XMP from IMP
Step 1 of 1: IMP dehydrogenase (EC 1.1.1.205). Genes: guaB (SAMN05216203_0734, A0A1I6H1K1)
  IMP + NAD(+) + H2O = XMP + NADH + H(+) [RHEA:11708]
